Pathway: Oxidative phosphorylation - Altererythrobacter epoxidivorans
KEGG pathway aep00190
Organism: Altererythrobacter epoxidivorans (Prokaryotes > Bacteria > Alphaproteobacteria > Altererythrobacter)
Derived from the reference map by orthology, which does not show that the pathway is active here.
Class: Metabolism > Energy metabolism

Reactions:
- Succinate + Quinone => Fumarate + Hydroquinone. Quinone + Succinate <=> Hydroquinone + Fumarate (R02164, EC 1.3.5.1). Catalysed by succinate dehydrogenase flavoprotein subunit: AMC99_01353; succinate dehydrogenase iron-sulfur subunit: AMC99_01285; succinate dehydrogenase cytochrome b subunit: AMC99_01355; succinate dehydrogenase membrane anchor subunit: AMC99_01354.
- Ubiquinone + NADH + H+ => Ubiquinol + NAD+. Ubiquinone + NADH + H+ + 4 H+ <=> Ubiquinol + NAD+ + 4 H+ (R11945, EC 7.1.1.2). Catalysed by NADH-quinone oxidoreductase subunit A: AMC99_01261; NADH-quinone oxidoreductase subunit B: AMC99_01260; NADH-quinone oxidoreductase subunit C: AMC99_01259; NADH-quinone oxidoreductase subunit D: AMC99_01258; NADH-quinone oxidoreductase subunit E: AMC99_01257; NADH-quinone oxidoreductase subunit F: AMC99_01255; NADH-quinone oxidoreductase subunit G: AMC99_01253; NADH-quinone oxidoreductase subunit H: AMC99_01252; NADH-quinone oxidoreductase subunit I: AMC99_01251; NADH-quinone oxidoreductase subunit J: AMC99_01250; NADH-quinone oxidoreductase subunit K: AMC99_01249; NADH-quinone oxidoreductase subunit L: AMC99_01248; NADH-quinone oxidoreductase subunit M: AMC99_01247; NADH-quinone oxidoreductase subunit N: AMC99_01246.

Other genes on the map:
- AMC99_02664: Ubiquinol-cytochrome C reductase iron-sulfur subunit [K00411; EC 7.1.1.8]
- AMC99_02665: Ubiquinol--cytochrome c reductase, cytochrome B subunit [K00412]
- AMC99_02666: ubiquinol cytochrome C oxidoreductase, cytochrome C1 subunit [K00413]
- AMC99_00567: Cytochrome c oxidase polypeptide I [K02257; EC 2.5.1.141]
- AMC99_00570: Cytochrome c oxidase polypeptide III [K02276; EC 7.1.1.9]
- AMC99_00565: Cytochrome c oxidase polypeptide I [K02274; EC 7.1.1.9]
- AMC99_00564: Cytochrome c oxidase polypeptide II [K02275; EC 7.1.1.9]
- AMC99_00569: Cytochrome oxidase biogenesis protein Cox11-CtaG, copper delivery to Cox1 [K02258]
- AMC99_02510: Heme A synthase, cytochrome oxidase biogenesis protein Cox15-CtaA [K02259; EC 1.17.99.9]
- AMC99_00359: Cytochrome c oxidase subunit CcoN [K00404; EC 7.1.1.9]
- AMC99_00358: Cytochrome c oxidase subunit CcoO [K00405]
- AMC99_00357: Cytochrome c oxidase subunit CcoQ [K00407]
- AMC99_00356: Cytochrome c oxidase subunit CcoP [K00406]
- AMC99_00796: putative Cytochrome bd2, subunit I [K00425; EC 7.1.1.7]
- AMC99_00797: putative Cytochrome bd2, subunit II [K00426; EC 7.1.1.7]
- AMC99_00295: membrane c-type cytochrome cy [K08738]
- AMC99_02796: Cytochrome c [K08738]
- AMC99_01662: ATP synthase alpha chain [K02111; EC 7.1.2.2, 7.2.2.1]
- AMC99_01664: ATP synthase beta chain [K02112; EC 7.1.2.2, 7.2.2.1]
- AMC99_01663: ATP synthase gamma chain [K02115]
- AMC99_01660: hypothetical protein [K02113]
- AMC99_01665: ATP synthase epsilon chain [K02114]
- AMC99_01430: ATP synthase F0 sector subunit a [K02108]
- AMC99_01427: ATP synthase F0 sector subunit b [K02109]
- AMC99_01428: ATP synthase F0 sector subunit b [K02109]
- AMC99_01429: ATP synthase F0 sector subunit c [K02110]
- AMC99_02772: Inorganic pyrophosphatase [K01507; EC 3.6.1.1]
- AMC99_01715: Polyphosphate kinase [K00937; EC 2.7.4.1]
- AMC99_02362: Transcriptional regulator [K22468; EC 2.7.4.34]

Modules complete in this genome:
- Cytochrome c oxidase, cbb3-type (M00156)
- NADH:quinone oxidoreductase, prokaryotes (M00144)
- Succinate dehydrogenase, prokaryotes (M00149)
- Cytochrome bc1 complex respiratory unit (M00151)
- Cytochrome c oxidase, prokaryotes (M00155)
- F-type ATPase, prokaryotes and chloroplasts (M00157)
